# Glycerolipid metabolism - Oceanobacillus jeddahense
KEGG pathway ojd00561
Organism: Oceanobacillus jeddahense (Prokaryotes > Bacteria > Bacilli > Oceanobacillus)
Genes are placed on KEGG's reference pathway by orthology. The organism may not use every step.
Only part of this genome's gene assignments is listed here.
Class: Metabolism > Lipid metabolism

[Reactions]
- 1-Acyl-sn-glycerol 3-phosphate => Phosphatidate. Phosphatidate + CoA <=> 1-Acyl-sn-glycerol 3-phosphate + Acyl-CoA (R02241, EC 2.3.1.51). Catalysed by 1-acyl-sn-glycerol-3-phosphate acyltransferase: NP439_22005.
- Glycerol => sn-Glycerol 3-phosphate. ATP + Glycerol <=> ADP + sn-Glycerol 3-phosphate (R00847, EC 2.7.1.30). Catalysed by glycerol kinase: glpK (NP439_01355), glpK (NP439_04265), glpK (NP439_18850), glpK (NP439_23190).
- Acyl phosphate + sn-Glycerol 3-phosphate => 1-Acyl-sn-glycerol 3-phosphate. Acyl phosphate + sn-Glycerol 3-phosphate <=> 1-Acyl-sn-glycerol 3-phosphate + Orthophosphate (R12241, EC 2.3.1.275). Catalysed by acyl phosphate:glycerol-3-phosphate acyltransferase: plsY (NP439_09485), plsY (NP439_14515).
- 1,2-Diacyl-sn-glycerol => Phosphatidate. ATP + 1,2-Diacyl-sn-glycerol <=> ADP + Phosphatidate (R02240, EC 2.7.1.107). Catalysed by diacylglycerol kinase (ATP): NP439_15050; diacylglycerol kinase (ATP): NP439_08100.
- Diglucosyldiacylglycerol => Glycerophosphoglycoglycerolipid. Phosphatidylglycerol + Diglucosyldiacylglycerol <=> 1,2-Diacyl-sn-glycerol + Glycerophosphoglycoglycerolipid (R05081, EC 2.7.8.20). Catalysed by lipoteichoic acid synthase: NP439_14855.
- alpha-Kojibiosyldiacylglycerol => Glycerophosphoglycoglycerolipid. Phosphatidylglycerol + alpha-Kojibiosyldiacylglycerol <=> 1,2-Diacyl-sn-glycerol + Glycerophosphoglycoglycerolipid (R10849, EC 2.7.8.20). Catalysed by lipoteichoic acid synthase: NP439_14855.
- Glycerol <=> Glycerone. Glycerol + NAD+ <=> Glycerone + NADH + H+ (R01034, EC 1.1.1.6). Catalysed by glycerol dehydrogenase: NP439_08045; glycerol dehydrogenase: NP439_01370.
- Glycerone => Glycerone phosphate. Phosphoenolpyruvate + Glycerone <=> Pyruvate + Glycerone phosphate (R01012, EC 2.7.1.121). Catalysed by phosphoenolpyruvate---glycerone phosphotransferase subunit DhaK: NP439_01340, dhaK (NP439_18845); phosphoenolpyruvate---glycerone phosphotransferase subunit DhaL: dhaL (NP439_01345), dhaL (NP439_18840); phosphoenolpyruvate---glycerone phosphotransferase subunit DhaM: dhaM (NP439_01335).
- D-Glyceraldehyde <=> D-Glycerate. D-Glyceraldehyde + NAD+ + H2O <=> D-Glycerate + NADH + H+ (R01752, EC 1.2.1.3). Catalysed by aldehyde dehydrogenase (NAD+): NP439_01430, NP439_02205, NP439_12515, NP439_20470.
- D-Glycerate => 2-Phospho-D-glycerate. D-Glycerate + ATP <=> 2-Phospho-D-glycerate + ADP (R08572, EC 2.7.1.165). Catalysed by glycerate 2-kinase: NP439_11780.
- Acyl-[acyl-carrier protein] => Acyl phosphate. Acyl-[acyl-carrier protein] + Orthophosphate <=> Acyl phosphate + Acyl-carrier protein (R12240, EC 2.3.1.274). Catalysed by phosphate acyltransferase: plsX (NP439_16135).
